FMN biosynthesis in Salipaludibacillus aurantiacus

Class: Cofactor biosynthesis. Proteins placed by automatic annotation (unreviewed entries).

Sub-pathway: FMN from riboflavin (ATP route)
Step 1 of 1: riboflavin kinase (EC 2.7.1.26); FAD synthase (EC 2.7.7.2). Genes: SAMN05518684_102220 (A0A1H9QGU8)
  riboflavin + ATP = FMN + ADP + H(+) [RHEA:14357]
  FMN + ATP + H(+) = FAD + diphosphate [RHEA:17237]
